A KEGG organism pathway
Organism: Chamaea fasciata (wrentit) (Eukaryotes > Animals > Birds > Passeriformes)
Genes are placed on KEGG's reference pathway by orthology. The organism may not use every step.
Only part of this genome's gene assignments is listed here.

Interactions and regulation (reference wiring, genes placed by orthology)
  Key: -> activation, -| inhibition, => induced expression, =| repressed expression, --- binding, -+- dissociation, ..> indirect effect, -/- lost interaction, ... state change.
  TGFBR1/TGFBR2/136293479 [TGFBR2] phosphorylates SMAD3
  the complex of SH3KBP1 + SH3GL2 group (SH3GL2, SH3GL3, SH3GL1, SH3GLB1, SH3GLB2) + CBL --- EGFR group (EGFR, PDGFRA, FGFR2, FGFR3, FGFR4, IGF1R)
  the complex of EPN2/EPN3 + EPS15/EPS15L1 --- EGFR group
  CBL group (CBL, NEDD4, NEDD4L, MDM2, TRAF6, ITCH, SMURF1, SMURF2) ubiquitinates EGFR group
  The complex of GRK7 group (GRK7, GRK2, GRK3, GRK4, GRK5, GRK6) + ARRB1 phosphorylates CXCR4/136295016 [CCR5]/136292996 [CXCR2]
  RHOA --- IL2RB
  SRC phosphorylates CAV1/CAV2/CAV3
  RAB11FIP5/RAB11FIP2/RAB11FIP1 --- RAB11A/136303165 [RAB11A]
  VPS45 --- RBSN
  RBSN --- RAB4A
  RAB4A --- RUFY2/RUFY1
  CHMP1B/CHMP1A --- CHMP2A

Genes
  PIP5K1B (136288055): 1-phosphatidylinositol-4-phosphate 5-kinase [K00889; EC 2.7.1.68]
  PIP5K1C (136302421): 1-phosphatidylinositol-4-phosphate 5-kinase [K00889; EC 2.7.1.68]
  GRK7 (136295030): rhodopsin kinase [K00909; EC 2.7.11.14]
  GRK2 (136292076): beta-adrenergic-receptor kinase [K00910; EC 2.7.11.15]
  GRK3 (136298574): beta-adrenergic-receptor kinase [K00910; EC 2.7.11.15]
  PLD1 (136295261): phospholipase D1/2 [K01115; EC 3.1.4.4]
  DNM3 (136294383): dynamin 1/3 [K01528; EC 3.6.5.5]
  DNM1 (136299380): dynamin 1/3 [K01528; EC 3.6.5.5]
  HRAS (136292294): GTPase HRas [K02833]
  TRAF6 (136292316): TNF receptor-associated factor 6 [K03175; EC 2.3.2.27]
  HSPA8 (136306105): heat shock 70kDa protein 1/6/8 [K03283]
  136295016: C-C chemokine receptor type 5 [K04180]
  CXCR4 (136293526): C-X-C chemokine receptor type 4 [K04189]
  PARD3 (136298943): partitioning defective protein 3 [K04237]
  EGFR (136293693): epidermal growth factor receptor [K04361; EC 2.7.10.1]
  PDGFRA (136291087): platelet-derived growth factor receptor alpha [K04363; EC 2.7.10.1]
  136293479: TGF-beta receptor type-2 [K04388; EC 2.7.11.30]
  TGFBR2 (136295489): TGF-beta receptor type-2 [K04388; EC 2.7.11.30]
  CDC42 (136300399): cell division control protein 42 [K04393]
  ARRB1 (136305621): beta-arrestin [K04439]
  RHOA (136296595): Ras homolog gene family, member A [K04513]
  CLTB (136297569): clathrin light chain B [K04645]
  CLTCL1 (136298978): clathrin heavy chain [K04646]
  CLTC (136300079): clathrin heavy chain [K04646]
  TGFBR1 (136293292): TGF-beta receptor type-1 [K04674; EC 2.7.11.30]
  SMURF1 (136297661): E3 ubiquitin ligase SMURF1/2 [K04678; EC 2.3.2.26]
  SMURF2 (136299047): E3 ubiquitin ligase SMURF1/2 [K04678; EC 2.3.2.26]
  ZFYVE16 (136288593): MAD, mothers against decapentaplegic interacting protein [K04679]
  ZFYVE9 (136294759): MAD, mothers against decapentaplegic interacting protein [K04679]
  CBL (136300881): E3 ubiquitin-protein ligase CBL [K04707; EC 2.3.2.27]
  136292996: C-X-C chemokine receptor type 2 [K05050]
  IL2RB (136289848): interleukin 2 receptor beta [K05069]
  IGF1R (136297039): insulin-like growth factor 1 receptor [K05087; EC 2.7.10.1]
  FGFR2 (136293791): fibroblast growth factor receptor 2 [K05093; EC 2.7.10.1]
  FGFR3 (136290895): fibroblast growth factor receptor 3 [K05094; EC 2.7.10.1]
  FGFR4 (136297286): fibroblast growth factor receptor 4 [K05095; EC 2.7.10.1]
  ITCH (136298123): E3 ubiquitin-protein ligase Itchy [K05632; EC 2.3.2.26]
  SRC (136298212): tyrosine-protein kinase Src [K05704; EC 2.7.10.2]
  GIT1 (136299928): G protein-coupled receptor kinase interactor 1 [K05737]
  ARPC5 (136294475): actin related protein 2/3 complex, subunit 5 [K05754]
  ARPC5L (136299519): actin related protein 2/3 complex, subunit 5 [K05754]
  ARPC4 (136296608): actin related protein 2/3 complex, subunit 4 [K05755]
  ARPC1A (136297767): actin related protein 2/3 complex, subunit 1A/1B [K05757]
  ARPC1B (136297878): actin related protein 2/3 complex, subunit 1A/1B [K05757]
  ARPC2 (136293420): actin related protein 2/3 complex, subunit 2 [K05758]
  PRKCI (136295253): atypical protein kinase C iota type [K06069; EC 2.7.11.13]
  PARD6G (136290298): partitioning defective protein 6 [K06093]
  136295730: partitioning defective protein 6 [K06093]
  PARD6B (136298317): partitioning defective protein 6 [K06093]
  CAV1 (136289344): caveolin 1 [K06278]
  TFRC (136295093): transferrin receptor [K06503]
  IGF2R (136286953): insulin-like growth factor 2 receptor [K06564]
  MDM2 (136289429): E3 ubiquitin-protein ligase Mdm2 [K06643; EC 2.3.2.27]
  RAB35 (136298617): ras-related protein Rab-35 [K07876]
  RAB4A (136286795): Ras-related protein Rab-4A [K07879]
  RAB5A (136295943): Ras-related protein Rab-5A [K07887]
  RAB5B (136304993): Ras-related protein Rab-5B [K07888]
  RAB5C (136301891): Ras-related protein Rab-5C [K07889]
  RAB22A (136298403): ras-related protein Rab-22A [K07891]
  RAB7A (136296279): Ras-related protein Rab-7A [K07897; EC 3.6.5.2]
  RAB8A (136302250): Ras-related protein Rab-8A [K07901]
  RAB10 (136287436): Ras-related protein Rab-10 [K07903]
  RAB11A (136297032): Ras-related protein Rab-11A [K07904]
  136303165: Ras-related protein Rab-11A [K07904]
  ARF1 (136300007): ADP-ribosylation factor 1/2 [K07937]
  ARF3 (136303844): ADP-ribosylation factor 3 [K07938]
  ARF4 (136296340): ADP-ribosylation factor 4 [K07939]
  ARF6 (136292879): ADP-ribosylation factor 6 [K07941]
  GRK4 (136290873): G protein-coupled receptor kinase [K08291; EC 2.7.11.16]
  GRK5 (136293806): G protein-coupled receptor kinase [K08291; EC 2.7.11.16]
  GRK6 (136297536): G protein-coupled receptor kinase [K08291; EC 2.7.11.16]
  DNAJC6 (136305129): DnaJ homolog subfamily C member 6 [K09526]
  CAPZA2 (136289340): F-actin-capping protein subunit alpha [K10364]
  CAPZA1 (136301241): F-actin-capping protein subunit alpha [K10364]
  CAPZB (136300477): F-actin-capping protein subunit beta [K10365]
  KIF5C (136293543): kinesin family member 5 (plus-end-directed kinesin ATPase) [K10396; EC 5.6.1.3]
  KIF5B (136298890): kinesin family member 5 (plus-end-directed kinesin ATPase) [K10396; EC 5.6.1.3]
  KIF5A (136303774): kinesin family member 5 (plus-end-directed kinesin ATPase) [K10396; EC 5.6.1.3]
  NEDD4 (136296684): E3 ubiquitin-protein ligase NEDD4 [K10591; EC 2.3.2.26]
  SH3GL2 (136288070): endophilin-A [K11247]
  SH3GL3 (136296888): endophilin-A [K11247]
  SH3GL1 (136302310): endophilin-A [K11247]
  SH3GLB1 (136294616): endophilin-B1 [K11248]
  AP2A2 (136292275): AP-2 complex subunit alpha [K11824]
  AP2B1 (136300117): AP-2 complex subunit beta-1 [K11825]
  AP2M1 (136295126): AP-2 complex subunit mu-1 [K11826]
  USP8 (136297082): ubiquitin carboxyl-terminal hydrolase 8 [K11839; EC 3.4.19.12]
  STAMBP (136302825): STAM-binding protein [K11866; EC 3.4.19.12]
  HGS (136299215): hepatocyte growth factor-regulated tyrosine kinase substrate [K12182]
  TSG101 (136292234): ESCRT-I complex subunit TSG101 [K12183]
  VPS28 (136284603): ESCRT-I complex subunit VPS28 [K12184]
  VPS37A (136291109): ESCRT-I complex subunit VPS37 [K12185]
  VPS37C (136292103): ESCRT-I complex subunit VPS37 [K12185]
  VPS37B (136298716): ESCRT-I complex subunit VPS37 [K12185]
  VPS37D (136299967): ESCRT-I complex subunit VPS37 [K12185]
  SNF8 (136302014): ESCRT-II complex subunit VPS22 [K12188]
  VPS25 (136301967): ESCRT-II complex subunit VPS25 [K12189]
  VPS36 (136285204): ESCRT-II complex subunit VPS36 [K12190]
  CHMP2A (136305026): charged multivesicular body protein 2A [K12191]
  CHMP6 (136299257): charged multivesicular body protein 6 [K12195]
  CHMP1B (136288693): charged multivesicular body protein 1 [K12197]
  CHMP1A (136296006): charged multivesicular body protein 1 [K12197]
  CHMP5 (136290743): charged multivesicular body protein 5 [K12198]
  PDCD6IP (136294099): programmed cell death 6-interacting protein [K12200]
  SH3KBP1 (136285573): SH3 domain-containing kinase-binding protein 1 [K12470]
  EPN2 (136298008): epsin [K12471]
  EPN3 (136299061): epsin [K12471]
  EPS15 (136294752): epidermal growth factor receptor substrate 15 [K12472]
  EPS15L1 (136302149): epidermal growth factor receptor substrate 15 [K12472]
  DAB2 (136288202): disabled homolog 2 [K12475]
  EHD4 (136292413): EH domain-containing protein 4 [K12477]
  EEA1 (136289495): early endosome antigen 1 [K12478]
  VPS45 (136303069): vacuolar protein sorting-associated protein 45 [K12479]
  RABEP1 (136300005): Rab GTPase-binding effector protein 1 [K12480]
  RBSN (136296211): rabenosyn-5 [K12481]
  RUFY2 (136294237): RUN and FYVE domain-containing protein 1/2 [K12482]
  RUFY1 (136297160): RUN and FYVE domain-containing protein 1/2 [K12482]
  RAB11FIP5 (136290803): Rab11 family-interacting protein 1/2/5 [K12484]
  RAB11FIP2 (136293815): Rab11 family-interacting protein 1/2/5 [K12484]
  RAB11FIP1 (136302638): Rab11 family-interacting protein 1/2/5 [K12484]
  SMAP1 (136287204): stromal membrane-associated protein [K12486]
  SMAP2 (136301581): stromal membrane-associated protein [K12486]
  GIT2 (136298949): G protein-coupled receptor kinase interactor 2 [K12487]
  ASAP1 (136285129): Arf-GAP with SH3 domain, ANK repeat and PH domain-containing protein [K12488]
  ASAP2 (136287296): Arf-GAP with SH3 domain, ANK repeat and PH domain-containing protein [K12488]
  ASAP3 (136301518): Arf-GAP with SH3 domain, ANK repeat and PH domain-containing protein [K12488]
  ACAP2 (136295062): Arf-GAP with coiled-coil, ANK repeat and PH domain-containing protein [K12489]
  ACAP3 (136300456): Arf-GAP with coiled-coil, ANK repeat and PH domain-containing protein [K12489]
  AGAP1 (136293083): Arf-GAP with GTPase, ANK repeat and PH domain-containing protein 1/3/4/5/6/9/11 [K12491]
  AGAP3 (136300460): Arf-GAP with GTPase, ANK repeat and PH domain-containing protein 1/3/4/5/6/9/11 [K12491]
  ARFGAP1 (136298131): ADP-ribosylation factor GTPase-activating protein 1 [K12492]
  ARFGAP3 (136289713): ADP-ribosylation factor GTPase-activating protein 2/3 [K12493]
  ARFGAP2 (136292365): ADP-ribosylation factor GTPase-activating protein 2/3 [K12493]
  PSD3 (136288447): PH and SEC7 domain-containing protein [K12494]
  PSD (136294019): PH and SEC7 domain-containing protein [K12494]
  PSD2 (136297359): PH and SEC7 domain-containing protein [K12494]
  IQSEC3 (136289926): IQ motif and SEC7 domain-containing protein [K12495]
  IQSEC1 (136296555): IQ motif and SEC7 domain-containing protein [K12495]
  CAV2 (136289345): caveolin 2 [K12958]
  CAV3 (136296458): caveolin 3 [K12959]
  NEDD4L (136287988): E3 ubiquitin-protein ligase NEDD4-like [K13305; EC 2.3.2.26]
  136305709: folate receptor [K13649]
  ACTR2 (136286309): actin-related protein 2 [K17260]
  AGAP2 (136303780): Arf-GAP with GTPase, ANK repeat and PH domain-containing protein 2 [K17848]
  SNX4 (136293478): sorting nexin-4 [K17919]
  ARAP1 (136305648): Arf-GAP with Rho-GAP domain, ANK repeat and PH domain-containing protein 1 [K18439]
  ARAP2 (136291024): Arf-GAP with Rho-GAP domain, ANK repeat and PH domain-containing protein 2 [K18440]
  CYTH3 (136297655): cytohesin [K18441]
  CYTH1 (136299025): cytohesin [K18441]
  136305823: cytohesin [K18441]
  ARFGEF1 (136287618): brefeldin A-inhibited guanine nucleotide-exchange protein [K18442]
  ARFGEF2 (136298537): brefeldin A-inhibited guanine nucleotide-exchange protein [K18442]
  GBF1 (136294017): Golgi-specific brefeldin A-resistance guanine nucleotide exchange factor 1 [K18443]
  WASHC1 (136289930): WASH complex subunit 1 [K18461]
  WASHC2C (136294006): WASH complex subunit 2 [K18462]
  WASHC3 (136289786): WASH complex subunit 3 [K18463]
  WASHC5 (136285194): WASH complex subunit 5 [K18464]
  WASHC4 (136289804): WASH complex subunit 4 [K18465]
  VPS26A (136294248): vacuolar protein sorting-associated protein 26A/B [K18466]
  VPS26B (136300792): vacuolar protein sorting-associated protein 26A/B [K18466]
  VPS29 (136298638): vacuolar protein sorting-associated protein 29 [K18467]
  VPS35 (136296145): vacuolar protein sorting-associated protein 35 [K18468]
  ACTR3 (136293505): actin-related protein 3 [K18584]
  ACTR3B (136299399): actin-related protein 3 [K18584]
  PRKCZ (136300687): atypical protein kinase C zeta type [K18952; EC 2.7.11.13]
  SPART (136285178): spartin [K19366]
  SPG21 (136296841): maspardin [K19367]
  ZFYVE27 (136293928): protrudin [K19368]
  WIPF1 (136293294): WAS/WASL-interacting protein [K19475]
  WIPF3 (136296150): WAS/WASL-interacting protein [K19475]
  WIPF2 (136301926): WAS/WASL-interacting protein [K19475]
  IST1 (136295703): vacuolar protein sorting-associated protein IST1 [K19476]
  SH3GLB2 (136299627): endophilin-B2 [K21269]
  DNM2 (136304045): dynamin 2 [K23484; EC 3.6.5.5]
  SMAD3 (136296959): mothers against decapentaplegic homolog 3 [K23605]
  WASL (136289317): neural Wiskott-Aldrich syndrome protein [K23612]

Name of this pathway: Endocytosis - Chamaea fasciata (wrentit)
KEGG pathway cfai04144
Class: Cellular Processes > Transport and catabolism
